LPS lipid A biosynthesis in Deinococcus yavapaiensis KR-236

Class: Bacterial outer membrane biogenesis. Proteins placed by automatic annotation (unreviewed entries).

Member: UDP-N-acetylglucosamine diphosphorylase (EC 2.7.7.23); glucosamine-1-phosphate N-acetyltransferase (EC 2.3.1.157). Genes: glmU (DES52_11044, A0A318SG83)
  N-acetyl-alpha-D-glucosamine 1-phosphate + UTP + H(+) = UDP-N-acetyl-alpha-D-glucosamine + diphosphate [RHEA:13509]
  alpha-D-glucosamine 1-phosphate + acetyl-CoA = N-acetyl-alpha-D-glucosamine 1-phosphate + CoA + H(+) [RHEA:13725]
